A KEGG organism pathway
Organism: Viridibacillus arvi (Prokaryotes > Bacteria > Bacilli > Viridibacillus)
Derived from the reference map by orthology, which does not show that the pathway is active here.

[Reaction sequence 1]
Step 1: UDP-N-acetyl-alpha-D-glucosamine <=> UDP-N-acetyl-D-mannosamine (R00420, EC 5.1.3.14). Catalysed by UDP-N-acetylglucosamine 2-epimerase (non-hydrolysing): wecB (JNUCC6_17600).
Step 2: UDP-N-acetyl-D-mannosamine => UDP-N-acetyl-D-mannosaminouronate. UDP-N-acetyl-D-mannosamine + 2 NAD+ + H2O <=> UDP-N-acetyl-D-mannosaminouronate + 2 NADH + 2 H+ (R03317, EC 1.1.1.336). Catalysed by UDP-N-acetyl-D-mannosaminuronic acid dehydrogenase: JNUCC6_02035.

[Further reactions]
* UDP-N-acetyl-alpha-D-glucosamine => UDP-2-acetamido-2,6-dideoxy-beta-L-arabino-hexos-4-ulose. UDP-N-acetyl-alpha-D-glucosamine <=> UDP-2-acetamido-2,6-dideoxy-beta-L-arabino-hexos-4-ulose + H2O (R09697, EC 4.2.1.115). Catalysed by UDP-N-acetylglucosamine 4,6-dehydratase: JNUCC6_03920, pseB (JNUCC6_18315).
* dTDP-4-dehydro-beta-L-rhamnose => dTDP-L-rhamnose. dTDP-L-rhamnose + NADP+ <=> dTDP-4-dehydro-beta-L-rhamnose + NADPH + H+ (R02777, EC 1.1.1.133). Catalysed by dTDP-4-dehydrorhamnose reductase: JNUCC6_03925.
* N-Acetylneuraminate => N-Acetyl-D-mannosamine. N-Acetylneuraminate <=> N-Acetyl-D-mannosamine + Pyruvate (R01811, EC 4.1.3.3). Catalysed by N-acetylneuraminate lyase: JNUCC6_03395.
* N-Acetyl-alpha-D-glucosamine 1-phosphate => UDP-N-acetyl-alpha-D-glucosamine. UTP + N-Acetyl-alpha-D-glucosamine 1-phosphate <=> Diphosphate + UDP-N-acetyl-alpha-D-glucosamine (R00416, EC 2.7.7.23). Catalysed by bifunctional UDP-N-acetylglucosamine pyrophosphorylase / glucosamine-1-phosphate N-acetyltransferase: glmU (JNUCC6_14310).

[Compounds on the reference map, across all species]
UDP-glucose; UDP-N-acetyl-alpha-D-glucosamine; GDP-mannose; D-Glucose 1-phosphate; CMP-N-acetylneuraminate; UDP-glucuronate; D-Ribulose 5-phosphate; UDP-N-acetyl-D-galactosamine; N-Acetylneuraminate; D-Mannose 6-phosphate; GDP-L-fucose; CDP-glucose; D-Mannose 1-phosphate; N-Acetyl-D-mannosamine; dTDP-4-dehydro-beta-L-rhamnose; dTDP-glucose; Ferricytochrome b5; Ferrocytochrome b5; D-Arabinose 5-phosphate; UDP-N-acetyl-D-mannosamine; 3-Deoxy-D-manno-octulosonate; CDP-4-dehydro-6-deoxy-D-glucose; GDP-4-dehydro-6-deoxy-D-mannose; CDP-abequose; UDP-L-rhamnose; UDP-L-iduronate; GDP-6-deoxy-D-talose; GDP-6-deoxy-D-mannose; dTDP-6-deoxy-beta-L-talose; dTDP-L-rhamnose; N-Glycoloyl-neuraminate; CDP-3,6-dideoxy-D-glucose; CDP-3,6-dideoxy-D-mannose; CMP-N-glycoloylneuraminate; UDP-4-dehydro-6-deoxy-D-glucose; CMP-3-deoxy-D-manno-octulosonate; N-Acetyl-D-mannosamine 6-phosphate; dTDP-4-amino-4,6-dideoxy-D-glucose; CDP-4-dehydro-3,6-dideoxy-D-glucose; dTDP-4-amino-4,6-dideoxy-D-galactose; 3-Deoxy-D-manno-octulosonate 8-phosphate; N-Acetyl-alpha-D-glucosamine 1-phosphate; UDP-N-acetyl-2-amino-2-deoxy-D-glucuronate; UDP-2-acetamido-4-dehydro-2,6-dideoxyglucose; UDP-2-acetamido-4-amino-2,4,6-trideoxy-alpha-D-glucose; Sedoheptulose 7-phosphate; dTDP-4-acetamido-4,6-dideoxy-D-glucose; UDP-N-acetyl-D-mannosaminouronate; N-Acetylneuraminate 9-phosphate; ADP-D-glycero-beta-D-manno-heptose; ADP-L-glycero-beta-D-manno-heptose; dTDP-D-fucose; D-glycero-beta-D-manno-Heptose 7-phosphate; D-glycero-beta-D-manno-Heptose 1-phosphate; D-glycero-beta-D-manno-Heptose 1,7-bisphosphate; dTDP-4-oxo-6-deoxy-D-glucose; dTDP-3-oxo-6-deoxy-D-glucose; dTDP-3-amino-3,6-dideoxy-D-glucose; UDP-N-acetyl-D-galactosaminuronic acid; UDP-L-Ara4N; UDP-L-Ara4FN; UDP-L-Ara4O; Undecaprenyl phosphate alpha-L-Ara4FN; Undecaprenyl phosphate alpha-L-Ara4N; CDP-4-dehydro-3,6-dideoxy-D-glucose epimer; CDP-ascarylose; UDP-4-keto-rhamnose; UDP-2,3-diacetamido-2,3-dideoxy-alpha-D-glucuronate; UDP-2,3-diacetamido-2,3-dideoxy-alpha-D-mannuronate; UDP-2-acetamido-2,6-dideoxy-beta-L-arabino-hexos-4-ulose; D-glycero-alpha-D-manno-Heptose 7-phosphate; D-glycero-alpha-D-manno-Heptose 1,7-bisphosphate; D-glycero-alpha-D-manno-Heptose 1-phosphate; GDP-D-glycero-alpha-D-manno-heptose; dTDP-3-amino-3,6-dideoxy-alpha-D-galactopyranose; dTDP-3-dehydro-6-deoxy-alpha-D-galactopyranose; UDP-4-amino-4,6-dideoxy-N-acetyl-beta-L-altrosamine; UDP-2,4-bis(acetamido)-2,4,6-trideoxy-beta-L-altropyranose; 2,4-Bis(acetamido)-2,4,6-trideoxy-beta-L-altropyranose; Pseudaminic acid; CMP-pseudaminic acid; dTDP-3-acetamido-3,6-dideoxy-alpha-D-galactopyranose; UDP-N,N'-diacetylbacillosamine; UDP-2-acetamido-3-amino-2,3-dideoxy-alpha-D-glucuronate; UDP-2-acetamido-2-deoxy-alpha-D-ribo-hex-3-uluronate; dTDP-4-acetamido-4,6-dideoxy-alpha-D-galactose; N,N'-Diacetyllegionaminate; CMP-N,N'-diacetyllegionaminate; 2,4-Diacetamido-2,4,6-trideoxy-D-mannopyranose; GDP-4-dehydro-3,6-dideoxy-alpha-D-mannose; GDP-beta-L-colitose; GDP-4-amino-4,6-dideoxy-alpha-D-mannose; GDP-4-acetamido-4,6-dideoxy-alpha-D-mannose; dTDP-alpha-D-fucofuranose; UDP-2-acetamido-2,6-dideoxy-beta-L-talose; UDP-2-acetamido-2,6-dideoxy-beta-L-lyxo-4-hexulose; UDP-N-acetyl-beta-L-fucosamine; 3-Deoxy-D-glycero-D-galacto-non-2-ulopyranosonate; 3-Deoxy-D-glycero-D-galacto-non-2-ulopyranosonate 9-phosphate; CMP-3-deoxy-D-glycero-D-galacto-non-2-ulopyranosonate; UDP-2-acetamido-2-deoxy-alpha-D-galacturonamide; UDP-2,3-dideoxy-2-acetamido-3-acetamidino-alpha-D-mannuronic acid; UDP-2-acetamido-4-(D-alanylamino)-2,4,6-trideoxy-alpha-D-glucopyranose; UDP-2-acetamido-4-(D-alanylamino)-2,4,6-trideoxy-alpha-D-mannopyranose; 2-Acetamido-4-(D-alanylamino)-2,4,6-trideoxy-D-mannopyranose; 5-N-Acetyl-7-N-(D-alanyl)-legionaminic acid; CMP-5-N-acetyl-7-N-(D-alanyl)-legionaminic acid; UDP-2,4-diacetamido-2,4,6-trideoxy-beta-L-idose; UDP-2,4-diacetamido-2,4,6-trideoxy-beta-L-gulose; 2,4-Diacetamido-2,4,6-trideoxy-beta-L-gulose; 5,7-Diacetamido-3,5,7,9-tetradeoxy-L-glycero-D-galacto-non-2-ulosonic acid; CMP-5,7-diacetamido-3,5,7,9-tetradeoxy-L-glycero-D-galacto-non-2-ulosonic acid; dTDP-3-acetamido-3,6-dideoxy-alpha-D-glucose; UDP-2-acetamido-2,6-dideoxy-alpha-D-galactose; UDP-2-acetamido-2,6-dideoxy-alpha-D-glucose; UDP-2,6-dideoxy-2-acetamidino-beta-L-galactose; UDP-4-amino-4,6-dideoxy-N-acetyl-beta-L-idosamine; GDP-N-formyl-alpha-D-perosamine; UDP-2-acetamido-4-amino-2,4,6-trideoxy-D-galactose; UDP-2-acetamido-2-deoxy-L-altruronic acid; UDP-N-acetyl-alpha-D-xylosamine; UDP-yelosamine

This pathway is O-Antigen nucleotide sugar biosynthesis - Viridibacillus arvi.
KEGG pathway vij00541
Class: Metabolism > Glycan biosynthesis and metabolism

[Modules complete in this genome]
* UDP-ManNAcA biosynthesis, UDP-GlcNAc => UDP-ManNAcA (M01014)

[Related pathways]
* Pentose phosphate pathway; Fructose and mannose metabolism; Amino sugar and nucleotide sugar metabolism
